KBase model GCF_000092465.1: Benzoate degradation
Organism: Staphylothermus hellenicus DSM 12710
5 reactions.
The model file names no subsystems; reactions are grouped by the subsystem or pathway that their identifiers have in BiGG, VMH, KEGG or MetaCyc, so a group may be only a fragment of its pathway.

reaction | equation | compartment | EC | gene rule | PMID
rxn01896_c0: 2-hydroxymuconate-semialdehyde formylhydrolase | Formate + H+ + Oxopent-4-enoate => H2O + 2-Hydroxymuconic semialdehyde | cytosol | 3.7.1.9 | - | -
rxn00587_c0: Catechol:oxygen 2,3-oxidoreductase(decyclizing) | H+ + 2-Hydroxymuconic semialdehyde => O2 + Catechol | cytosol | 1.13.11.2 | - | -
rxn00004_c0: 4-hydroxy-4-methyl-2-oxoglutarate pyruvate-lyase (pyruvate-forming) | 2 Pyruvate => Parapyruvate | cytosol | 4.1.3.17 | - | -
rxn01193_c0: Protocatechuate:oxygen 4,5-oxidoreductase (decyclizing) | H+ + 4-Carboxy-2-hydroxymuconate semialdehyde => O2 + Protocatechuate | cytosol | 1.13.11.8 | - | -
rxn00962_c0: 4-hydroxybenzoate,NADPH:oxygen oxidoreductase (3-hydroxylating) | H2O + NADP + Protocatechuate => NADPH + O2 + H+ + 4-Hydroxybenzoate | cytosol | 1.14.13.2, 1.14.13.33 | - | -